Folate biosynthesis in Neptuniibacter marinus ATR 1 1
Subsystem of EMBL GEMs Neptuniibacter marinus ATR 1 1, a genome-scale metabolic model of Neptuniibacter marinus ATR 1 1. It holds 3 reactions and 3 genes.
The model file names no subsystems; reactions are grouped by the subsystem or pathway that their identifiers have in BiGG, VMH, KEGG or MetaCyc, so a group may be only a fragment of its pathway.

1. Dihydroneopterin aldolase
   Dihydroneopterin => Glycolaldehyde + 2 Amino 4 hydroxy 6 hydroxymethyl 7 8 dihydropteridine  (cytosol)
   Genes: WP_067865225.1

2. Dihydropteroate synthase
   4-Aminobenzoate + 2 Amino 4 hydroxy 6 hydroxymethyl 7 8 dihydropteridine => Dihydropteroate + H2O  (cytosol)
   Genes: WP_067868194.1

3. PABB, EC 2.6.1.85
   Chorismate + Ammonium => 4-amino-4-deoxychorismate + H2O  (cytosol)
   Genes: WP_067864067.1

Genes: WP_067865225.1, WP_067868194.1, WP_067864067.1